Organism: Roseobacter cerasinus. Proteins placed by automatic annotation (unreviewed entries).

Sub-pathway: FAD from FMN
Step 1 of 1: FAD synthase (EC 2.7.7.2); riboflavin kinase (EC 2.7.1.26). Genes: ribF (So717_39220, A0A640VVX2)
  FMN + ATP + H(+) = FAD + diphosphate [RHEA:17237]
  riboflavin + ATP = FMN + ADP + H(+) [RHEA:14357]

Pathway: FAD biosynthesis (cofactor biosynthesis) in Roseobacter cerasinus.
